Xyloglucan biosynthesis

Organism: Gossypium raimondii
Source: Plant Reactome R-GRA-5655101; GO: xyloglucan biosynthetic process (GO:0009969)

Inferred computationally, by protein orthology, from the curated rice pathway; names of forms and residue numbers follow that pathway's proteins.

Part of: Carbohydrate metabolism

Steps (the source gives no order; links and order are inferred where one step's product is used by another):

(1) (1->4)-beta-D-glucan + UDP-xyl -> GXGG xyloglucan + UDP
Equation: (1->4)-beta-D-glucan + UDP-Xyl => GXGG xyloglucan + UDP
Takes place in: Golgi lumen
Where:
  UDP-Xyl = UDP-alpha-D-xylose(2-)
  GXGG xyloglucan = GXGG xylogulcan
Leads to: step 2

(2) UDP-xyl + GXGG xyloglucan -> XXXG xyloglucan + UDP
Equation: 2 UDP-Xyl + GXGG xyloglucan => XXXG xyloglucan + 2 H+ + 2 UDP
Takes place in: Golgi lumen
Catalysed by: Xyloglucan Xylosyl transferase, xyloglucan 6-xylosyltransferase activity (EC 2.4.2.39)
Where:
  XXXG xyloglucan = XXXG xylogulcan
  Xyloglucan Xylosyl transferase = any of Homologues of Xyloglucan Xylosyl transferase (LOC_Os02g49140), Homologues of Xyloglucan Xylosyl transferase (LOC_Os12g05380)
  Homologues of Xyloglucan Xylosyl transferase (LOC_Os02g49140) = any of LOC105763455, LOC105787687, LOC105804049
  Homologues of Xyloglucan Xylosyl transferase (LOC_Os12g05380) = any of LOC105764676, LOC105788429
Leads to: step 3

(3) XXXG xyloglucan + UDP-Gal -> XXLG xyloglucan + UDP
Equation: XXXG xyloglucan + UDP-Gal => XXLG xyloglucan + UDP
Takes place in: Golgi lumen
Catalysed by: LOC105798519, hexosyltransferase activity (EC 2.4.1)
Where:
  UDP-Gal = UDP-alpha-D-galactose(2-)
  XXLG xyloglucan = XXLG xylogulcan

(4) XLLG xyloglucan + GDP-fuc -> XLFG xyloglucan + GDP
Equation: XLLG xyloglucan + GDP-Fuc => XLFG xyloglucan + GDP + H+
Takes place in: Golgi lumen
Catalysed by: alpha-1,2-fucosyltransferase, 3-galactosyl-N-acetylglucosaminide 4-alpha-L-fucosyltransferase activity (EC 2.4.1.65)
Where:
  XLLG xyloglucan = XLLG xylogulcan
  GDP-Fuc = GDP-beta-L-fucose(2-)
  XLFG xyloglucan = XLFG xylogulcan
  alpha-1,2-fucosyltransferase = any of Homologues of alpha-1,2-fucosyltransferase (LOC_Os02g52640), LOC105798519
  Homologues of alpha-1,2-fucosyltransferase (LOC_Os02g52640) = any of LOC105787689, LOC105783833

Members (8): LOC105763455, LOC105764676, LOC105783833, LOC105787687, LOC105787689, LOC105788429, LOC105798519, LOC105804049